Target: CCR3
Organism: Homo sapiens
Evidence: text mining, prediction, high-throughput screens or automatic expansion of pathway diagrams; not curated as such by hand
Identifier: P51677
Protein name: C-C chemokine receptor type 3

Text-mined or predicted regulation:
Transcription factors without a cited paper, each regulates transcription of CCR3: CEBPA, CTCF, ESR1, ETS1, FOXA1, GATA3, HNF4A, RUNX1, SOX2, TFAP2C, VDR [PAZAR, DoRothEA confidence D]; CLOCK, LYL1, STAT5B [ReMap, DoRothEA confidence D]; FOS, SPI1 [JASPAR, PAZAR, DoRothEA confidence C]; STAT1 [HOCOMOCO, JASPAR, PAZAR, DoRothEA confidence C]